Organism: Mus musculus (translated from human by orthology)
Evidence: text mining, prediction, high-throughput screens or automatic expansion of pathway diagrams; not curated as such by hand

Text-mined or predicted regulation:
1. Hif1a (Hypoxia-inducible factor 1-alpha) regulates transcription of [this gene product] [ARACNe-GTEx, HTRIdb, PAZAR, DoRothEA confidence D; PMID 19828020]
2. Transcription factors without a cited paper, each regulates transcription of [this gene product]: Egr1, Fos [PAZAR, DoRothEA confidence D]; Ep300, Max, Nr3c1, Rfx5, Tfap2c, Usf1, Usf2, Yy1 [ENCODE-proximal]; Gabpa, Nfyb, Srebf1, Zbtb33, Zfx [ReMap, DoRothEA confidence D]; Six5 [ARACNe-GTEx, ENCODE-proximal, ReMap, DoRothEA confidence C]

Target: Tbc1d17
Identifier: Q8BYH7
Protein name: TBC1 domain family member 17